4 hydroxyphenylacetate catabolism in Cyclobacterium halophilum IBRC M 10761
Subsystem of EMBL GEMs Cyclobacterium halophilum IBRC M 10761, a genome-scale metabolic model of Cyclobacterium halophilum IBRC M 10761. It holds 6 reactions and 5 genes.
The model file names no subsystems; reactions are grouped by the subsystem or pathway that their identifiers have in BiGG, VMH, KEGG or MetaCyc, so a group may be only a fragment of its pathway.

1. 4 hydroxyphenylacetate 3 monooxygenase FADH2, EC 1.14.14.9
   Flavin adenine dinucleotide reduced + O2 + 4-Hydroxyphenylacetate => Flavin adenine dinucleotide oxidized + H2O + 3-4-Dihydroxyphenylacetate  (cytosol)

2. 3 4 dihydroxyphenylacetate 2 3 dioxygenase, EC 1.13.11.15
   O2 + 3-4-Dihydroxyphenylacetate => H+ + 2-Hydroxy-5-carboxymethylmuconate-Semialdehyde  (cytosol)
   Genes: WP_092177765.1

3. 5 carboxymethyl 2 hydroxymuconate delta isomerase, EC 5.3.3.10
   5-Carboxymethyl-2-hydroxymuconate => 5-Carboxy-2-oxohept-3-enedioate  (cytosol)
   Genes: WP_092170722.1

4. 5 carboxy 2 oxohept 3 enedioate decarboxylation
   H+ + 5-Carboxy-2-oxohept-3-enedioate => CO2 + 2-Hydroxyhepta-2-4-dienedioate  (cytosol)
   Genes: WP_092172550.1

5. 2hh24dd hydratase
   H2O + 2-Hydroxyhepta-2-4-dienedioate => 4-Hydroxy-2-ketopimelate  (cytosol)
   Genes: WP_092169936.1

6. 4h2kpi Lyase, EC 4.1.2.52
   4-Hydroxy-2-ketopimelate => Pyruvate + Succinic semialdehyde  (cytosol)
   Genes: WP_092169796.1

Genes: WP_092169936.1, WP_092169796.1, WP_092170722.1, WP_092177765.1, WP_092172550.1